UMP biosynthesis via de novo pathway in Erysiphe necator

Class: Pyrimidine metabolism. Proteins placed by automatic annotation (unreviewed entries).

Sub-pathway: (S)-dihydroorotate from bicarbonate
Step 2 of 3: aspartate carbamoyltransferase (EC 2.1.3.2); carbamoyl-phosphate synthase (glutamine-hydrolyzing) (EC 6.3.5.5); carbamoyl-phosphate synthase (ammonia) (EC 6.3.4.16); glutaminase (EC 3.5.1.2). Genes: EV44_g4622 (A0A0B1P4H2)
  carbamoyl phosphate + L-aspartate = N-carbamoyl-L-aspartate + phosphate + H(+) [RHEA:20013]
  hydrogencarbonate + L-glutamine + 2 ATP + H2O = carbamoyl phosphate + L-glutamate + 2 ADP + phosphate + 2 H(+) [RHEA:18633]
  hydrogencarbonate + NH4(+) + 2 ATP = carbamoyl phosphate + 2 ADP + phosphate + 2 H(+) [RHEA:18029]
  L-glutamine + H2O = L-glutamate + NH4(+) [RHEA:15889]

Sub-pathway: orotate from (S)-dihydroorotate (quinone route)
Step 1 of 1: dihydroorotate dehydrogenase (quinone) (EC 1.3.5.2). Genes: EV44_g2092 (A0A0B1PB58)
  (S)-dihydroorotate + a quinone = orotate + a quinol [RHEA:30187]

Sub-pathway: UMP from orotate
Step 1 of 2: orotate phosphoribosyltransferase (EC 2.4.2.10). Genes: EV44_g2913 (A0A0B1NYE9)
  orotidine 5'-phosphate + diphosphate = orotate + 5-phospho-alpha-D-ribose 1-diphosphate [RHEA:10380]

Not placed at a step:
Other members. Genes: EV44_g5042 (A0A0B1P554), EV44_g4723 (A0A0B1P5X3)
